Heme biosynthesis in Aeromonas salmonicida sub salmonicida A449

Genome GCF_000196395.1 (Gammaproteobacteria); 13 of 14 orthologous groups present.

- GlnS, Glutamyl-tRNA synthetase (COG0008; EC 6.1.1.17): ASA_RS04020 (WP_005313184.1, 303 aa), ASA_RS04445 (WP_005317909.1, 471 aa), ASA_RS14090 (WP_005309688.1, 553 aa)
- HemA, Glutamyl-tRNA reductase (COG0373; EC 1.2.1.70): ASA_RS05960 (WP_005317012.1, 418 aa)
- HemL, Glutamate-1-semialdehyde aminotransferase (COG0001; EC 5.4.3.8): ASA_RS04095 (WP_005313142.1, 428 aa)
- HemB, Delta-aminolevulinic acid dehydratase (porphobilinogen synthase) (COG0113; EC 4.2.1.24): ASA_RS21290 (WP_005320686.1, 339 aa)
- HemC, Porphobilinogen deaminase (COG0181; EC 2.5.1.61): ASA_RS19215 (WP_005316194.1, 309 aa)
- HemD, Uroporphyrinogen-III synthase (COG1587; EC 4.2.1.75): ASA_RS19220 (WP_005316196.1, 244 aa)
- HemE, Uroporphyrinogen-III decarboxylase (COG0407; EC 4.1.1.37): ASA_RS03955 (WP_005313219.1, 355 aa)
- HemF, Coproporphyrinogen III oxidase, oxygen-dependent (COG0408; EC 1.3.3.3): ASA_RS20460 (WP_005319901.1, 302 aa)
- HemN, Coproporphyrinogen III oxidase, SAM-dependent (COG0635; EC 1.3.98.3): ASA_RS09335 (WP_005315308.1, 455 aa), ASA_RS17130 (WP_005318942.1, 381 aa), ASA_RS20425 (WP_005319882.1, 457 aa)
- FldA, Protoporphyrinogen IX dehydrogenase (menaquionone) (COG0716; EC 1.3.5.3): ASA_RS05250 (WP_005317454.1, 172 aa), ASA_RS14075 (WP_005309697.1, 174 aa), ASA_RS21585 (WP_005319600.1, 149 aa)
- HemY, Protoporphyrinogen IX oxidase (COG1232; EC 1.3.3.4): ASA_RS12780 (WP_005310502.1, 474 aa)
- HemH, Protoheme ferro-lyase (ferrochelatase) (COG0276; EC 4.99.1.1): ASA_RS09165 (WP_005315225.1, 324 aa)
- CysG2, Siroheme synthase (precorrin-2 oxidase/ferrochelatase domain) (COG1648; EC 1.3.1.76): ASA_RS01090 (WP_005318371.1, 468 aa), ASA_RS17505 (WP_005318767.1, 458 aa)
Not found in this genome: HemJ (COG1981)
